RNA biosynthesis > RNA polymerase III-dependent transcription > TFIIIe transcription factor complex > component RPC82
Glycine max, MapMan bin assignment (PLAZA 5.0)

Identifier: 15.4.5.1
Parent bin: RNA biosynthesis > RNA polymerase III-dependent transcription > TFIIIe transcription factor complex

Genes assigned to this bin (4):
- LOC102668398 (DNA-directed RNA polymerase III subunit rpc3)
- LOC102663439 (DNA-directed RNA polymerase III subunit rpc3)
- LOC100784750 (DNA-directed RNA polymerase III subunit rpc3)
- LOC100803947 (DNA-directed RNA polymerase III subunit RPC3)
